# Cobalamin transport and metabolism - Thermobifida halotolerans
KEGG pathway thao04980
Organism: Thermobifida halotolerans (Prokaryotes > Bacteria > Actinomycetota > Thermobifida)
The steps and any description are KEGG's general ones. This genome's genes are matched to them by orthology.
Class: Organismal Systems > Digestive system

Interactions and regulation (reference wiring, genes placed by orthology):
* NI17_014890 [MMAB] activates Cob(II)alamin by binding.
* Cobamide coenzyme activates scpA/NI17_016870 [MUT].
* Cobamide coenzyme binds meaB.
* meaB binds scpA/NI17_016870 [MUT].

Genes:
* NI17_014890: cob(I)yrinic acid a,c-diamide adenosyltransferase [K00798; EC 2.5.1.17]
* meaB (NI17_008855): methylmalonyl Co-A mutase-associated GTPase MeaB [K07588; EC 3.6.5.-]
* meaB (NI17_016880): methylmalonyl Co-A mutase-associated GTPase MeaB [K07588; EC 3.6.5.-]
* NI17_016870: methylmalonyl-CoA mutase small subunit [K01847; EC 5.4.99.2]
* scpA (NI17_016875): methylmalonyl-CoA mutase [K01847; EC 5.4.99.2]
* metH (NI17_011155): methionine synthase [K00548; EC 2.1.1.13]
